Pathway: Lysine degradation - Komagataeibacter oboediens
KEGG pathway koi00310
Organism: Komagataeibacter oboediens (Prokaryotes > Bacteria > Alphaproteobacteria > Komagataeibacter)
Genes are placed on KEGG's reference pathway by orthology. The organism may not use every step.
Class: Metabolism > Amino acid metabolism

Reactions:
5-Oxopentanoate <=> Glutarate. 5-Oxopentanoate + NAD+ + H2O <=> Glutarate + NADH + H+ (R02401, EC 1.2.1.20). Catalysed by succinate-semialdehyde dehydrogenase / glutarate-semialdehyde dehydrogenase: LV478_12040, LV478_12710, LV478_13005, LV478_14885, LV478_16810, LV478_18430, LV478_00165.
[Dihydrolipoyllysine-residue succinyltransferase] S-glutaryldihydrolipoyllysine => Glutaryl-CoA. Glutaryl-CoA + Enzyme N6-(dihydrolipoyl)lysine <=> CoA + [Dihydrolipoyllysine-residue succinyltransferase] S-glutaryldihydrolipoyllysine (R02571, EC 2.3.1.61). Catalysed by 2-oxoglutarate dehydrogenase E2 component (dihydrolipoamide succinyltransferase): odhB (LV478_06360).
Enzyme N6-(dihydrolipoyl)lysine => Enzyme N6-(lipoyl)lysine. Enzyme N6-(dihydrolipoyl)lysine + NAD+ <=> Enzyme N6-(lipoyl)lysine + NADH + H+ (R07618, EC 1.8.1.4). Catalysed by dihydrolipoyl dehydrogenase: lpdA (LV478_06365), lpdA (LV478_15140).
L-Lysine <=> (3S)-3,6-Diaminohexanoate (R00461, EC 5.4.3.2). Catalysed by lysine 2,3-aminomutase: LV478_06920.
